Dimethylallyl diphosphate biosynthesis in Thermosulfidibacter takaii ABI70S6

Class: Isoprenoid biosynthesis. Proteins placed by automatic annotation (unreviewed entries).

Sub-pathway: dimethylallyl diphosphate from (2E)-4-hydroxy-3-methylbutenyl diphosphate
Step 1 of 1: 4-hydroxy-3-methylbut-2-enyl diphosphate reductase (EC 1.17.7.4). Genes: ispH (TST_1535, A0A0S3QVH4)
  isopentenyl diphosphate + 2 oxidized [2Fe-2S]-[ferredoxin] + H2O = (2E)-4-hydroxy-3-methylbut-2-enyl diphosphate + 2 reduced [2Fe-2S]-[ferredoxin] + 2 H(+) [RHEA:24488]
  dimethylallyl diphosphate + 2 oxidized [2Fe-2S]-[ferredoxin] + H2O = (2E)-4-hydroxy-3-methylbut-2-enyl diphosphate + 2 reduced [2Fe-2S]-[ferredoxin] + 2 H(+) [RHEA:24825]
